Type VI secretion system in Chloroflexus aggregans DSM 9485

Genome GCF_000021945.1 (Chloroflexota); 1 of 25 orthologous groups present.

- TssI, Type VI secretion system spike component VgrG/TssI (COG3501): CAGG_RS07410 (WP_015940256.1, 161 aa)
Not found in this genome: TssA (COG3515), TssB (COG3516), TssC (COG3517), TssD (COG3157), TssE (COG3518), TssF (COG3519), TssG (COG3520), TssJ (COG3521), TssK (COG3522), TssL (COG3455), TssM (COG3523), TssN (COG6047), TssO (COG6048), Fha1 (COG3456), PAAR (COG4104), TagF (COG3913), TagJ (COG4455), TagO (COG6040), Tai4 (COG6045), Tsi6 (COG6042), Tsi6 (COG6043), TsiV (COG6046), Tae4 (COG6044), VasL (COG6041)
